IMP biosynthesis via de novo pathway in Thioalkalivibrio halophilus

Class: Purine metabolism. Proteins placed by automatic annotation (unreviewed entries).

Sub-pathway: IMP from 5-formamido-1-(5-phospho-D-ribosyl)imidazole-4-carboxamide
Step 1 of 1: IMP cyclohydrolase (EC 3.5.4.10); phosphoribosylaminoimidazolecarboxamide formyltransferase (EC 2.1.2.3). Genes: purH (B1A74_01415, A0A1V3A2J5)
  IMP + H2O = 5-formamido-1-(5-phospho-D-ribosyl)imidazole-4-carboxamide [RHEA:18445]
  (6R)-10-formyltetrahydrofolate + 5-amino-1-(5-phospho-beta-D-ribosyl)imidazole-4-carboxamide = 5-formamido-1-(5-phospho-D-ribosyl)imidazole-4-carboxamide + (6S)-5,6,7,8-tetrahydrofolate [RHEA:22192]

Sub-pathway: N(1)-(5-phospho-D-ribosyl)glycinamide from 5-phospho-alpha-D-ribose 1-diphosphate
Step 1 of 2: amidophosphoribosyltransferase (EC 2.4.2.14). Genes: purF (B1A74_00445, A0A1V3A282)
  5-phospho-beta-D-ribosylamine + L-glutamate + diphosphate = 5-phospho-alpha-D-ribose 1-diphosphate + L-glutamine + H2O [RHEA:14905]
Step 2 of 2: phosphoribosylamine--glycine ligase (EC 6.3.4.13). Genes: purD (B1A74_01410, A0A1V3A1Q8)
  5-phospho-beta-D-ribosylamine + glycine + ATP = N(1)-(5-phospho-beta-D-ribosyl)glycinamide + ADP + phosphate + H(+) [RHEA:17453]

Sub-pathway: N(2)-formyl-N(1)-(5-phospho-D-ribosyl)glycinamide from N(1)-(5-phospho-D-ribosyl)glycinamide (10-formyl THF route)
Step 1 of 1: phosphoribosylglycinamide formyltransferase 1 (EC 2.1.2.2). Genes: purN (B1A74_06100, A0A1V2ZZ77)
  N(1)-(5-phospho-beta-D-ribosyl)glycinamide + (6R)-10-formyltetrahydrofolate = N(2)-formyl-N(1)-(5-phospho-beta-D-ribosyl)glycinamide + (6S)-5,6,7,8-tetrahydrofolate + H(+) [RHEA:15053]

Sub-pathway: 5-amino-1-(5-phospho-D-ribosyl)imidazole from N(2)-formyl-N(1)-(5-phospho-D-ribosyl)glycinamide
Step 1 of 2: phosphoribosylformylglycinamidine synthase (EC 6.3.5.3). Genes: purL (B1A74_00775, A0A1V3A245)
  N(2)-formyl-N(1)-(5-phospho-beta-D-ribosyl)glycinamide + L-glutamine + ATP + H2O = 2-formamido-N(1)-(5-O-phospho-beta-D-ribosyl)acetamidine + L-glutamate + ADP + phosphate + H(+) [RHEA:17129]
Step 2 of 2: phosphoribosylformylglycinamidine cyclo-ligase (EC 6.3.3.1). Genes: purM (B1A74_06095, A0A1V2ZZ30)
  2-formamido-N(1)-(5-O-phospho-beta-D-ribosyl)acetamidine + ATP = 5-amino-1-(5-phospho-beta-D-ribosyl)imidazole + ADP + phosphate + H(+) [RHEA:23032]

Sub-pathway: 5-amino-1-(5-phospho-D-ribosyl)imidazole-4-carboxylate from 5-amino-1-(5-phospho-D-ribosyl)imidazole (N5-CAIR route)
Step 1 of 2: 5-(carboxyamino)imidazole ribonucleotide synthase (EC 6.3.4.18). Genes: purK (B1A74_11935, A0A1V2ZVW1)
  5-amino-1-(5-phospho-beta-D-ribosyl)imidazole + hydrogencarbonate + ATP = 5-carboxyamino-1-(5-phospho-D-ribosyl)imidazole + ADP + phosphate + 2 H(+) [RHEA:19317]
Step 2 of 2: 5-(carboxyamino)imidazole ribonucleotide mutase (EC 5.4.99.18). Genes: purE (B1A74_11940, A0A1V2ZW06)
  5-carboxyamino-1-(5-phospho-D-ribosyl)imidazole + H(+) = 5-amino-1-(5-phospho-D-ribosyl)imidazole-4-carboxylate [RHEA:13193]

Sub-pathway: 5-amino-1-(5-phospho-D-ribosyl)imidazole-4-carboxamide from 5-amino-1-(5-phospho-D-ribosyl)imidazole-4-carboxylate
Step 1 of 2: phosphoribosylaminoimidazolesuccinocarboxamide synthase (EC 6.3.2.6). Genes: purC (B1A74_11945, A0A1V2ZVV2)
  5-amino-1-(5-phospho-D-ribosyl)imidazole-4-carboxylate + L-aspartate + ATP = (2S)-2-[5-amino-1-(5-phospho-beta-D-ribosyl)imidazole-4-carboxamido]succinate + ADP + phosphate + 2 H(+) [RHEA:22628]
Step 2 of 2: adenylosuccinate lyase (EC 4.3.2.2). Genes: B1A74_03595 (A0A1V3A0L4)
  N(6)-(1,2-dicarboxyethyl)-AMP = fumarate + AMP [RHEA:16853]
  (2S)-2-[5-amino-1-(5-phospho-beta-D-ribosyl)imidazole-4-carboxamido]succinate = 5-amino-1-(5-phospho-beta-D-ribosyl)imidazole-4-carboxamide + fumarate [RHEA:23920]

Sub-pathway: formate from 10-formyl-5,6,7,8-tetrahydrofolate
Step 1 of 1: formyltetrahydrofolate deformylase (EC 3.5.1.10). Genes: purU (B1A74_08995, A0A1V2ZXD1)
  (6R)-10-formyltetrahydrofolate + H2O = (6S)-5,6,7,8-tetrahydrofolate + formate + H(+) [RHEA:19833]
